Organism: Candidatus Planktophila vernalis. Proteins placed by automatic annotation (unreviewed entries).

Sub-pathway: isopentenyl diphosphate from 1-deoxy-D-xylulose 5-phosphate
Step 1 of 6: 1-deoxy-D-xylulose-5-phosphate reductoisomerase (EC 1.1.1.267). Genes: dxr (A7sIIA15_02500, A0A249KSK6)
  2-C-methyl-D-erythritol 4-phosphate + NADP(+) = 1-deoxy-D-xylulose 5-phosphate + NADPH + H(+) [RHEA:13717]
Step 3 of 6: 4-(cytidine 5'-diphospho)-2-C-methyl-D-erythritol kinase (EC 2.7.1.148). Genes: ispE (A7sIIA15_06140, A0A249KUM8)
  4-CDP-2-C-methyl-D-erythritol + ATP = 4-CDP-2-C-methyl-D-erythritol 2-phosphate + ADP + H(+) [RHEA:18437]
Step 4 of 6: 2-C-methyl-D-erythritol 2,4-cyclodiphosphate synthase (EC 4.6.1.12); 2-C-methyl-D-erythritol 4-phosphate cytidylyltransferase (EC 2.7.7.60). Genes: ispDF (A7sIIA15_06380, A0A249KUM9)
  4-CDP-2-C-methyl-D-erythritol 2-phosphate = 2-C-methyl-D-erythritol 2,4-cyclic diphosphate + CMP [RHEA:23864]
  2-C-methyl-D-erythritol 4-phosphate + CTP + H(+) = 4-CDP-2-C-methyl-D-erythritol + diphosphate [RHEA:13429]
Step 5 of 6: (E)-4-hydroxy-3-methylbut-2-enyl-diphosphate synthase (flavodoxin) (EC 1.17.7.3). Genes: ispG (A7sIIA15_02510, A0A249KSI3)
  (2E)-4-hydroxy-3-methylbut-2-enyl diphosphate + oxidized [flavodoxin] + H2O + 2 H(+) = 2-C-methyl-D-erythritol 2,4-cyclic diphosphate + reduced [flavodoxin] [RHEA:43604]
Step 6 of 6: 4-hydroxy-3-methylbut-2-enyl diphosphate reductase (EC 1.17.7.4). Genes: ispH (A7sIIA15_05990, A0A249KUL1)
  isopentenyl diphosphate + 2 oxidized [2Fe-2S]-[ferredoxin] + H2O = (2E)-4-hydroxy-3-methylbut-2-enyl diphosphate + 2 reduced [2Fe-2S]-[ferredoxin] + 2 H(+) [RHEA:24488]
  dimethylallyl diphosphate + 2 oxidized [2Fe-2S]-[ferredoxin] + H2O = (2E)-4-hydroxy-3-methylbut-2-enyl diphosphate + 2 reduced [2Fe-2S]-[ferredoxin] + 2 H(+) [RHEA:24825]

Pathway: isopentenyl diphosphate biosynthesis via DXP pathway (isoprenoid biosynthesis) in Candidatus Planktophila vernalis.
